A KEGG organism pathway
Organism: Leucobacter denitrificans (Prokaryotes > Bacteria > Actinomycetota > Leucobacter)
Genes are placed on KEGG's reference pathway by orthology. The organism may not use every step.

[Reactions]
* Dolichyl phosphate D-mannose + [Protein]-L-serine <=> Dolichyl phosphate + G13027 (R07620, EC 2.4.1.109). Catalysed by dolichyl-phosphate-mannose-protein mannosyltransferase: H9L06_09735.

This pathway is Other types of O-glycan biosynthesis - Leucobacter denitrificans.
KEGG pathway ldn00514
Class: Metabolism > Glycan biosynthesis and metabolism
